Exchange and demand reactions in Geodermatophilus nigrescens DSM 45408
Subsystem of EMBL GEMs Geodermatophilus nigrescens DSM 45408, a genome-scale metabolic model of Geodermatophilus nigrescens DSM 45408. It holds 162 reactions.

Boundary reactions, extracellular space, both ways: D-Glucose; H2O; H+; 2-Phosphoglycolate; L-Leucine; 3 Hydroxyphenylacetic acid; 3-Oxoadipate; 4-Hydroxy-L-threonine; Chloride; Dextrin; L-Arabinose; L Arabinitol; Acetaldehyde; Choline; Phosphate; Acetyl-cystine-bimane; Adenosine; Inosine; Ammonium; Acetamide; 2-Oxoglutarate; L-Malate; D-Alanyl-D-alanine; D-Alanine; L-Glutamine; L-Arginine; AMP; Maltose; N-Acetyl-D-glucosamine(anhydrous)N-Acetylmuramic acid; D Arabinose; Fe3+; L-Lysine; Ornithine; L-Aspartate; Arsenite; Arsenate; Potassium; L-Proline; Cellobiose; Methanol; Alpha Methyl D glucoside; Beta Methylglucoside; Bimane; R R 2 3 Butanediol; Butanesulfonate; Butyrate (n-C4:0); Benzyl alcohol; Benzoate; Calcium; Cellulose (n=6 repeating units); Magnesium; Mn2+; Co2+; Zinc; Succinate; Formate; CMP; CO2; Cytosine; Cu2+; O2; L-Glutamate; Diacetyl; Deoxyadenosine; DAMP; Decanoate (n-C10:0); DCMP; Deoxycytidine; 2-Dehydro-3-deoxy-D-gluconate; DGMP; Deoxyguanosine; D-Lactate; Deoxyribose; D-Serine; DTMP; Ethanolamine; Ethanesulfonate; Fe2+; Enterochelin; Folate; D-Fructose; Fumarate; Sn-Glycero-3-phosphoethanolamine; Glycerophosphoglycerol; D-Galactose; D-Gluconate; D Gluconate; D-Glucuronate; Beta-1,3/1,4-glucan (Barley, n=6, Glc beta1->3,4 Glc); Beta-1,3/1,4-glucan (Barley, n=4, Glc beta1->3,4 Glc); D-Glyceraldehyde; Glycine betaine; Glycerol; GMP; Guanosine; Guanine; Hydrogen sulfide; Protoheme; Hexanesulfonate; L-Histidine; 4-Hydroxyphenylacetate; Hypoxanthine; Hexanoate (n-C6:0); Taurine; Indole 3 acetaldehyde; L-Idonate; L-Isoleucine; IMP; Myo-Inositol; Isethionate; Lactose; L-Lactate; Laminaribiose; D-Malate; Maltoheptaose; D-Mannose 1-phosphate; D-Mannose; Melibiose; Molybdate; Undecaprenyl-diphospho-N-acetylmuramoyl-(N-acetylglucosamine)-L-ala-D-glu-meso-2,6-diaminopimeloyl-D-ala-D-ala; Nitrite; UMP; Nitrate; Undecaprenyl diphosphate galactose-rhamnose-mannose-abequose-acetyl; Octanoate (n-C8:0); Phenylacetic acid; (R)-Pantothenate; L-Prolinylglycine; Putrescine; Pyridoxamine; Pyridoxine; Sulfate; L-Valine; Spermidine; Urea; D-Ribose; L-Rhamnose; Salmochelin-S4; D-Sorbitol; Shikimate; Sulfur; Sucrose; Sulfoacetate; L-tartrate; Tetrathionate; Thiamin; Trehalose; Tetradecenoate (n-C14:1); Trithionate; Uracil.
Boundary reactions, extracellular space, both ways: Xanthine; Xanthosine 5'-phosphate; Xanthosine; Xylan (12 backbone units, 3 glcur side chain); Xylan (4 backbone units, 1 glcur side chain); Xylan (8 backbone units, 2 glcur side chain); Xylotriose; D-Xylose; Xylobiose.
Boundary reactions, cytosol, leaves the system: 4-Hydroxy-benzyl alcohol; Bis-molybdopterin guanine dinucleotide; Siroheme.